MapMan bin: Protein homeostasis > ubiquitin-proteasome system > 26S proteasome > 20S core particle > alpha-type components
Species: Durio zibethinus
Database: MapMan bin assignment (PLAZA 5.0)
Identifier: 19.2.5.1.1
Parent bin: Protein homeostasis > ubiquitin-proteasome system > 26S proteasome > 20S core particle
Child terms with annotated genes: Protein homeostasis > ubiquitin-proteasome system > 26S proteasome > 20S core particle > alpha-type components > component alpha type-1 (3); Protein homeostasis > ubiquitin-proteasome system > 26S proteasome > 20S core particle > alpha-type components > component alpha type-2 (1); Protein homeostasis > ubiquitin-proteasome system > 26S proteasome > 20S core particle > alpha-type components > component alpha type-3 (3); Protein homeostasis > ubiquitin-proteasome system > 26S proteasome > 20S core particle > alpha-type components > component alpha type-4 (3); Protein homeostasis > ubiquitin-proteasome system > 26S proteasome > 20S core particle > alpha-type components > component alpha type-5 (3); Protein homeostasis > ubiquitin-proteasome system > 26S proteasome > 20S core particle > alpha-type components > component alpha type-6 (3); Protein homeostasis > ubiquitin-proteasome system > 26S proteasome > 20S core particle > alpha-type components > component alpha type-7 (4)

Protein homeostasis > ubiquitin-proteasome system > 26S proteasome > 20S core particle > alpha-type components > component alpha type-1 (3):
- Duzib150G0912
- Duzib187G1428
- Duzib168G2398

Protein homeostasis > ubiquitin-proteasome system > 26S proteasome > 20S core particle > alpha-type components > component alpha type-2 (1):
- Duzib235G1056

Protein homeostasis > ubiquitin-proteasome system > 26S proteasome > 20S core particle > alpha-type components > component alpha type-3 (3):
- Duzib147G0860
- Duzib248G1010
- Duzib264G0813

Protein homeostasis > ubiquitin-proteasome system > 26S proteasome > 20S core particle > alpha-type components > component alpha type-4 (3):
Duzib132G0276, Duzib147G0544, Duzib264G0335

Protein homeostasis > ubiquitin-proteasome system > 26S proteasome > 20S core particle > alpha-type components > component alpha type-5 (3):
Duzib160G0218, Duzib192G0206, Duzib235G0618

Protein homeostasis > ubiquitin-proteasome system > 26S proteasome > 20S core particle > alpha-type components > component alpha type-6 (3):
- Duzib041G0309
- Duzib093G1628
- Duzib116G0719

Protein homeostasis > ubiquitin-proteasome system > 26S proteasome > 20S core particle > alpha-type components > component alpha type-7 (4):
- Duzib150G0677
- Duzib150G1512
- Duzib168G1707
- Duzib170G0395
